Biosynthesis of various plant secondary metabolites - Proteiniphilum propionicum
KEGG pathway proj00999
Organism: Proteiniphilum propionicum (Prokaryotes > Bacteria > Bacteroidota > Proteiniphilum)
Projected from a reference pathway through KEGG orthologs, so not all of it need apply to this organism.
Only part of this genome's gene assignments is listed here.
Class: Metabolism > Biosynthesis of other secondary metabolites

## Reactions
- L-Methionine => S-Adenosyl-L-methionine. Orthophosphate + Diphosphate + S-Adenosyl-L-methionine <=> ATP + L-Methionine + H2O (R00177, EC 2.5.1.6). Catalysed by S-adenosylmethionine synthetase: metK (KDN43_01000).
